UDP-alpha-D-glucuronate biosynthesis in Fusarium mexicanum

Class: Nucleotide-sugar biosynthesis. Proteins placed by automatic annotation (unreviewed entries).

Sub-pathway: UDP-alpha-D-glucuronate from UDP-alpha-D-glucose
Step 1 of 1: UDP-glucose 6-dehydrogenase (EC 1.1.1.22). Genes: FMEXI_851 (A0A8H5JMT0)
  UDP-alpha-D-glucose + 2 NAD(+) + H2O = UDP-alpha-D-glucuronate + 2 NADH + 3 H(+) [RHEA:23596]
